A KEGG organism pathway
Organism: Noviluteimonas caseinilytica (Prokaryotes > Bacteria > other Gammaproteobacteria > Noviluteimonas)
The steps and any description are KEGG's general ones. This genome's genes are matched to them by orthology.

Reaction sequence 1:
(1) UDP-glucose => UDP-glucuronate. UDP-glucose + H2O + 2 NAD+ <=> UDP-glucuronate + 2 NADH + 2 H+ (R00286, EC 1.1.1.22). Catalysed by UDPglucose 6-dehydrogenase: ugd (LYSCAS_30250).
(2) UDP-glucuronate <=> UDP-D-galacturonate (R01385, EC 5.1.3.6). Catalysed by UDP-glucuronate 4-epimerase: wbnF (LYSCAS_11830).

The pathway described above: Ascorbate and aldarate metabolism - Noviluteimonas caseinilytica
KEGG pathway lcas00053
Class: Metabolism > Carbohydrate metabolism

Modules complete in this genome:
- UDP-GlcA/GalA biosynthesis, UDP-Glc => UDP-GlcA => UDP-GalA (M00999)
